# Glycine, serine and threonine metabolism - Lonchura striata (white-rumped munia)
KEGG pathway lsr00260
Organism: Lonchura striata (white-rumped munia) (Eukaryotes > Animals > Birds > Passeriformes)
Derived from the reference map by orthology, which does not show that the pathway is active here.
Class: Metabolism > Amino acid metabolism

Serine is derived from 3-phospho-D-glycerate, an intermediate of glycolysis, and glycine is derived from serine. Threonine is an essential amino acid, which animals cannot synthesize. In bacteria and plants, threonine is derived from aspartate.

Serine biosynthesis, glycerate-3P => serine (module M00020, complete in this genome):
1. 3-Phospho-D-glycerate <=> 3-Phosphonooxypyruvate. 3-Phospho-D-glycerate + NAD+ <=> 3-Phosphonooxypyruvate + NADH + H+ (R01513, EC 1.1.1.95). Catalysed by D-3-phosphoglycerate dehydrogenase / 2-oxoglutarate reductase: PHGDH (110478936).
2. 3-Phosphonooxypyruvate <=> O-Phospho-L-serine. O-Phospho-L-serine + 2-Oxoglutarate <=> 3-Phosphonooxypyruvate + L-Glutamate (R04173, EC 2.6.1.52). Catalysed by phosphoserine aminotransferase: PSAT1 (110470684).
3. O-Phospho-L-serine => L-Serine. O-Phospho-L-serine + H2O <=> L-Serine + Orthophosphate (R00582, EC 3.1.3.3). Catalysed by phosphoserine phosphatase: PSPH (110482038).

Betaine biosynthesis, choline => betaine (module M00555, complete in this genome):
1. Choline => Betaine aldehyde. Choline + Acceptor <=> Betaine aldehyde + Reduced acceptor (R01025, EC 1.1.99.1). Catalysed by choline dehydrogenase: CHDH (110472557).
2. Betaine aldehyde => Betaine. Betaine aldehyde + NAD+ + H2O <=> Betaine + NADH + 2 H+ (R02565, EC 1.2.1.8). Catalysed by aldehyde dehydrogenase family 7 member A1: ALDH7A1 (110467766). Alternatively: Betaine aldehyde + NADP+ + H2O <=> Betaine + NADPH + 2 H+ (R02566, EC 1.2.1.8). Catalysed by aldehyde dehydrogenase family 7 member A1: ALDH7A1.

Glycine cleavage system (module M00621, complete in this genome):
1. Glycine + Lipoylprotein <=> [Protein]-S8-aminomethyldihydrolipoyllysine + CO2 (R03425, EC 1.4.4.2). Catalysed by glycine cleavage system P protein (glycine dehydrogenase): GLDC (110471242).
2. [Protein]-S8-aminomethyldihydrolipoyllysine + Tetrahydrofolate <=> Dihydrolipoylprotein + 5,10-Methylenetetrahydrofolate + Ammonia (R04125, EC 2.1.2.10). Catalysed by glycine cleavage system T protein (aminomethyltransferase): AMT (110469958).
3. Dihydrolipoylprotein => Lipoylprotein. Dihydrolipoylprotein + NAD+ <=> Lipoylprotein + NADH + H+ (R03815, EC 1.8.1.4). Catalysed by dihydrolipoyl dehydrogenase: DLD (110475187).
4. From the substrate of step 2: Glycine + Tetrahydrofolate => Ammonia + 5,10-Methylenetetrahydrofolate. Glycine + Tetrahydrofolate + NAD+ <=> 5,10-Methylenetetrahydrofolate + Ammonia + CO2 + NADH + H+ (R01221, EC 1.4.1.27). Catalysed by glycine cleavage system P protein (glycine dehydrogenase): GLDC; dihydrolipoyl dehydrogenase: DLD; glycine cleavage system T protein (aminomethyltransferase): AMT; glycine cleavage system H protein: GCSH (110476346).

Betaine metabolism, animals, betaine => glycine (module M00974, complete in this genome):
1. Betaine => N,N-Dimethylglycine. Betaine + L-Homocysteine <=> N,N-Dimethylglycine + L-Methionine (R02821, EC 2.1.1.5). Catalysed by betaine-homocysteine S-methyltransferase: 110470994.
2. N,N-Dimethylglycine => Sarcosine. N,N-Dimethylglycine + Tetrahydrofolate + Electron-transferring flavoprotein <=> Sarcosine + 5,10-Methylenetetrahydrofolate + Reduced electron-transferring flavoprotein (R01565, EC 1.5.8.4). Catalysed by dimethylglycine dehydrogenase: DMGDH (110470993).
3. Sarcosine => Glycine. Sarcosine + Tetrahydrofolate + Electron-transferring flavoprotein <=> Glycine + 5,10-Methylenetetrahydrofolate + Reduced electron-transferring flavoprotein (R00611, EC 1.5.8.3). Catalysed by sarcosine dehydrogenase: SARDH (110477625).

Cysteine biosynthesis, homocysteine + serine => cysteine (module M00338, complete in this genome):
1. L-Serine + L-Homocysteine => L-Cystathionine. L-Serine + L-Homocysteine <=> L-Cystathionine + H2O (R01290, EC 4.2.1.22). Catalysed by cystathionine beta-synthase: 110479435, 110479436.
2. L-Cystathionine <=> L-Cysteine. L-Cystathionine + H2O <=> L-Cysteine + Ammonia + 2-Oxobutanoate (R01001, EC 4.4.1.1). Catalysed by cystathionine gamma-lyase: 110473255, 110473256.

Creatine pathway (module M00047, complete in this genome):
1. L-Arginine => Guanidinoacetate. L-Arginine + Glycine <=> L-Ornithine + Guanidinoacetate (R00565, EC 2.1.4.1). Catalysed by glycine amidinotransferase: GATM (110474262).
2. Guanidinoacetate => Creatine. S-Adenosyl-L-methionine + Guanidinoacetate <=> S-Adenosyl-L-homocysteine + Creatine (R01883, EC 2.1.1.2). Catalysed by guanidinoacetate N-methyltransferase: GAMT (110480203).
3. Creatine => Phosphocreatine. ATP + Creatine <=> ADP + Phosphocreatine (R01881, EC 2.7.3.2). Catalysed by creatine kinase: CKB (110469783), CKMT1A (110476679), CKMT2 (110482537); creatine kinase M-type: 110482936, CKM (110483158).
4. Phosphocreatine => Creatinine. Phosphocreatine <=> Creatinine + Orthophosphate (R07420). Non-enzymatic.

Betaine degradation, bacteria, betaine => pyruvate (module M00975, partly present):
1. Betaine => N,N-Dimethylglycine. Reaction R13016. No gene is listed for this step.
2. N,N-Dimethylglycine => Sarcosine. Reaction R01565 (DMGDH), as in step 2 of module M00974.
3. Sarcosine => Glycine. Sarcosine + H2O + Oxygen <=> Glycine + Formaldehyde + Hydrogen peroxide (R00610, EC 1.5.3.1). Catalysed by sarcosine oxidase / L-pipecolate oxidase: PIPOX (110482011).
4. Glycine <=> L-Serine. 5,10-Methylenetetrahydrofolate + Glycine + H2O <=> Tetrahydrofolate + L-Serine (R00945, EC 2.1.2.1). Catalysed by glycine hydroxymethyltransferase: SHMT2 (110477069), SHMT1 (110481486).
5. L-Serine => Pyruvate. L-Serine <=> Pyruvate + Ammonia (R00220, EC 4.3.1.17, 4.3.1.19). Catalysed by threonine dehydratase: 110468619; L-serine/L-threonine ammonia-lyase: SDSL (110481315).

Further reactions:
L-Threonine <=> Glycine. L-Threonine <=> Glycine + Acetaldehyde (R00751, EC 4.1.2.48). Catalysed by threonine aldolase: 110472466.
Glycine => Glyoxylate. Glycine + H2O + Oxygen <=> Glyoxylate + Ammonia + Hydrogen peroxide (R00366, EC 1.4.3.3). Catalysed by D-amino-acid oxidase: DAO (110478188).
Glycine <=> Sarcosine. S-Adenosyl-L-methionine + Glycine <=> S-Adenosyl-L-homocysteine + Sarcosine (R00367, EC 2.1.1.20). Catalysed by glycine N-methyltransferase: GNMT (110472810).
Glycine <=> L-2-Amino-3-oxobutanoic acid. Acetyl-CoA + Glycine <=> CoA + L-2-Amino-3-oxobutanoic acid (R00371, EC 2.3.1.29). Catalysed by glycine C-acetyltransferase: GCAT (110483799).
Aminoacetone => Methylglyoxal. Aminoacetone + H2O + Oxygen <=> Methylglyoxal + Ammonia + Hydrogen peroxide (R02529, EC 1.4.3.21, 1.4.3.4). Catalysed by monoamine oxidase: 110474872, MAOB (110474874); primary-amine oxidase: 110471837.
Glycine <=> Glyoxylate. Glycine + 2-Oxoglutarate <=> Glyoxylate + L-Glutamate (R00372, EC 2.6.1.44). Catalysed by alanine-glyoxylate transaminase / (R)-3-amino-2-methylpropionate-pyruvate transaminase: AGXT2 (110482591); alanine-glyoxylate transaminase / serine-glyoxylate transaminase / serine-pyruvate transaminase: AGXT (110479650).
Glycine => 5-Aminolevulinate. Succinyl-CoA + Glycine <=> 5-Aminolevulinate + CoA + CO2 (R00830, EC 2.3.1.37). Catalysed by 5-aminolevulinate synthase: ALAS1 (110472195), 110483987.
Glycine <=> L-Allothreonine. L-Allothreonine <=> Glycine + Acetaldehyde (R06171, EC 4.1.2.48). Catalysed by threonine aldolase: 110472466.
L-Threonine => 2-Oxobutanoate. L-Threonine <=> 2-Oxobutanoate + Ammonia (R00996, EC 4.3.1.19). Catalysed by threonine dehydratase: 110468619; L-serine/L-threonine ammonia-lyase: SDSL.
L-Threonine => L-2-Amino-3-oxobutanoic acid. L-Threonine + NAD+ <=> L-2-Amino-3-oxobutanoic acid + NADH + H+ (R01465, EC 1.1.1.103). Catalysed by threonine 3-dehydrogenase: 110475992.
L-Serine <=> Hydroxypyruvate. L-Serine + Pyruvate <=> Hydroxypyruvate + L-Alanine (R00585, EC 2.6.1.51). Catalysed by alanine-glyoxylate transaminase / serine-glyoxylate transaminase / serine-pyruvate transaminase: AGXT.
L-Serine <=> Glycine. L-Serine + Glyoxylate <=> Hydroxypyruvate + Glycine (R00588, EC 2.6.1.45). Catalysed by alanine-glyoxylate transaminase / serine-glyoxylate transaminase / serine-pyruvate transaminase: AGXT.
L-Serine <=> D-Serine (R00589, EC 5.1.1.18). Catalysed by serine racemase: SRR (110482046).
L-Serine => L-Cysteine. L-Serine + Hydrogen sulfide <=> L-Cysteine + H2O (R00891, EC 4.2.1.22). Catalysed by cystathionine beta-synthase: 110479435, 110479436.
D-Glycerate <=> Hydroxypyruvate. D-Glycerate + NAD+ <=> Hydroxypyruvate + NADH + H+ (R01388, EC 1.1.1.81). Catalysed by glyoxylate/hydroxypyruvate reductase: GRHPR (110482528).
D-Glycerate <=> Hydroxypyruvate. D-Glycerate + NADP+ <=> Hydroxypyruvate + NADPH + H+ (R01392, EC 1.1.1.79, 1.1.1.81). Catalysed by glyoxylate/hydroxypyruvate reductase: GRHPR.
D-Glycerate => 2-Phospho-D-glycerate. D-Glycerate + ATP <=> 2-Phospho-D-glycerate + ADP (R08572, EC 2.7.1.165). Catalysed by glycerate 2-kinase: GLYCTK (110472142).
2-Phospho-D-glycerate <=> 3-Phospho-D-glycerate (R01518, EC 5.4.2.11). Catalysed by 2,3-bisphosphoglycerate-dependent phosphoglycerate mutase: PGAM1 (110473673); bisphosphoglycerate/phosphoglycerate mutase: BPGM (110482586).

Compounds on the reference map, across all species:
CO2; Ammonia; Pyruvate; Glycine; Glyoxylate; L-Aspartate; L-Serine; L-Tryptophan; L-Cysteine; Tetrahydrofolate; 2-Oxobutanoate; Choline; 5,10-Methylenetetrahydrofolate; Hydroxypyruvate; L-Threonine; 3-Phospho-D-glycerate; Sarcosine; D-Glycerate; L-Homoserine; Creatine; 5-Aminolevulinate; L-Aspartate 4-semialdehyde; Methylglyoxal; Betaine aldehyde; Guanidinoacetate; 2-Phospho-D-glycerate; Betaine; D-Serine; 1,3-Diaminopropane; O-Phospho-L-serine; N,N-Dimethylglycine; O-Phospho-L-homoserine; [Protein]-S8-aminomethyldihydrolipoyllysine; Aminoacetone; Lipoylprotein; L-Cystathionine; Phosphatidylserine; Dihydrolipoylprotein; 4-Phospho-L-aspartate; (R)-1-Aminopropan-2-ol; 3-Phosphonooxypyruvate; L-2,4-Diaminobutanoate; L-2-Amino-3-oxobutanoic acid; L-Allothreonine; Ectoine; N(gamma)-Acetyldiaminobutyrate; 5-Hydroxyectoine; N(alpha)-Acetyl-L-2,4-diaminobutyrate

Modules complete in this genome:
Serine biosynthesis, glycerate-3P => serine (M00020)
Cysteine biosynthesis, homocysteine + serine => cysteine (M00338)
Creatine pathway (M00047)
Betaine biosynthesis, choline => betaine (M00555)
Glycine cleavage system (M00621)
Betaine metabolism, animals, betaine => glycine (M00974)

Related pathways:
Glycolysis / Gluconeogenesis; Citrate cycle (TCA cycle); Purine metabolism; Alanine, aspartate and glutamate metabolism; Cysteine and methionine metabolism; Valine, leucine and isoleucine biosynthesis; Arginine and proline metabolism; D-Amino acid metabolism; Glycerophospholipid metabolism; Sphingolipid metabolism; Pyruvate metabolism; Glyoxylate and dicarboxylate metabolism; Propanoate metabolism; Porphyrin metabolism; Sulfur metabolism
